Pathway: Pyruvate metabolism - Paludibaculum fermentans
KEGG pathway pfer00620
Organism: Paludibaculum fermentans (Prokaryotes > Bacteria > Acidobacteriota > Paludibaculum)
The steps and any description are KEGG's general ones. This genome's genes are matched to them by orthology.
Class: Metabolism > Carbohydrate metabolism

Pyruvate oxidation, pyruvate => acetyl-CoA (module M00307, complete in this genome):
(1) Pyruvate + Thiamin diphosphate => 2-(alpha-Hydroxyethyl)thiamine diphosphate. Pyruvate + Thiamin diphosphate <=> 2-(alpha-Hydroxyethyl)thiamine diphosphate + CO2 (R00014, EC 1.2.4.1). Catalysed by pyruvate dehydrogenase E1 component: IRI77_03345.
(2) 2-(alpha-Hydroxyethyl)thiamine diphosphate + Enzyme N6-(lipoyl)lysine <=> [Dihydrolipoyllysine-residue acetyltransferase] S-acetyldihydrolipoyllysine + Thiamin diphosphate (R03270, EC 1.2.4.1). Catalysed by pyruvate dehydrogenase E1 component: IRI77_03345.
(3) [Dihydrolipoyllysine-residue acetyltransferase] S-acetyldihydrolipoyllysine <=> Acetyl-CoA + Enzyme N6-(dihydrolipoyl)lysine. Acetyl-CoA + Enzyme N6-(dihydrolipoyl)lysine <=> CoA + [Dihydrolipoyllysine-residue acetyltransferase] S-acetyldihydrolipoyllysine (R02569, EC 2.3.1.12). Catalysed by pyruvate dehydrogenase E2 component (dihydrolipoyllysine-residue acetyltransferase): sucB (IRI77_20950).
- Alternative to steps 1-3: Pyruvate => Acetyl-CoA. Pyruvate + CoA + NAD+ <=> Acetyl-CoA + CO2 + NADH + H+ (R00209, EC 1.2.1.104). Catalysed by pyruvate dehydrogenase E1 component: IRI77_03345; dihydrolipoyl dehydrogenase: lpdA (IRI77_20940); pyruvate dehydrogenase E2 component (dihydrolipoyllysine-residue acetyltransferase): sucB. Alternatively: 2 Reduced ferredoxin + Acetyl-CoA + CO2 + 2 H+ <=> 2 Oxidized ferredoxin + Pyruvate + CoA (R01196, EC 1.2.7.1, 1.2.7.11). Catalysed by 2-oxoglutarate/2-oxoacid ferredoxin oxidoreductase subunit alpha: IRI77_27300, IRI77_32135; 2-oxoglutarate/2-oxoacid ferredoxin oxidoreductase subunit beta: IRI77_27295, IRI77_32130; pyruvate-ferredoxin/flavodoxin oxidoreductase: nifJ (IRI77_26685). Alternatively: Pyruvate + CoA + Oxidized flavodoxin <=> Acetyl-CoA + CO2 + Reduced flavodoxin (R10866, EC 1.2.8.1). Catalysed by pyruvate-ferredoxin/flavodoxin oxidoreductase: nifJ.
(4) Enzyme N6-(dihydrolipoyl)lysine <=> Enzyme N6-(lipoyl)lysine. Enzyme N6-(dihydrolipoyl)lysine + NAD+ <=> Enzyme N6-(lipoyl)lysine + NADH + H+ (R07618, EC 1.8.1.4). Catalysed by dihydrolipoyl dehydrogenase: lpdA.

Phosphate acetyltransferase-acetate kinase pathway, acetyl-CoA => acetate (module M00579, complete in this genome):
(1) Acetyl-CoA <=> Acetyl phosphate. Acetyl-CoA + Orthophosphate <=> CoA + Acetyl phosphate (R00230, EC 2.3.1.8). Catalysed by phosphate acetyltransferase: IRI77_19530.
(2) Acetyl phosphate <=> Acetate. ATP + Acetate <=> ADP + Acetyl phosphate (R00315, EC 2.7.2.1). Catalysed by acetate kinase: IRI77_35375, IRI77_03225, IRI77_30360.

CAM (Crassulacean acid metabolism), light (module M00169, complete in this genome):
(1) (S)-Malate <=> Pyruvate + CO2. (S)-Malate + NADP+ <=> Pyruvate + CO2 + NADPH + H+ (R00216, EC 1.1.1.40). Catalysed by malate dehydrogenase (oxaloacetate-decarboxylating)(NADP+): IRI77_16465.
(2) Pyruvate <=> Phosphoenolpyruvate. ATP + Pyruvate + Orthophosphate <=> AMP + Phosphoenolpyruvate + Diphosphate (R00206, EC 2.7.9.1). Catalysed by pyruvate, orthophosphate dikinase: IRI77_34130.

Further reactions:
- Oxaloacetate <=> (S)-Malate. (S)-Malate + NAD+ <=> Oxaloacetate + NADH + H+ (R00342, EC 1.1.1.37). Catalysed by malate dehydrogenase: mdh (IRI77_19525).
- Phosphoenolpyruvate => Pyruvate. ATP + Pyruvate <=> ADP + Phosphoenolpyruvate (R00200, EC 2.7.1.40). Catalysed by pyruvate kinase: pyk (IRI77_22075).
- Acetyl phosphate => Acetate. Acetyl phosphate + H2O <=> Acetate + Orthophosphate (R00317, EC 3.6.1.7). Catalysed by acylphosphatase: IRI77_07440.
- Acetate <=> Acetyl adenylate. ATP + Acetate <=> Diphosphate + Acetyl adenylate (R00316, EC 6.2.1.1). Catalysed by acetyl-CoA synthetase: acs (IRI77_03735).
- Acetyl adenylate <=> Acetyl-CoA. Acetyl adenylate + CoA <=> AMP + Acetyl-CoA (R00236, EC 6.2.1.1). Catalysed by acetyl-CoA synthetase: acs.
- Acetyl-CoA => Acetoacetyl-CoA. 2 Acetyl-CoA <=> CoA + Acetoacetyl-CoA (R00238, EC 2.3.1.9). Catalysed by acetyl-CoA C-acetyltransferase: IRI77_07660, IRI77_22295.
- (S)-Malate <=> Pyruvate. (S)-Malate + NAD+ <=> Pyruvate + CO2 + NADH + H+ (R00214, EC 1.1.1.38). Catalysed by malate dehydrogenase (oxaloacetate-decarboxylating): IRI77_27040.
- Pyruvate => Oxaloacetate. ATP + Pyruvate + HCO3- <=> ADP + Orthophosphate + Oxaloacetate (R00344, EC 6.4.1.1). Catalysed by pyruvate carboxylase: IRI77_28730.
- Acetyl-CoA => Malonyl-CoA. ATP + Acetyl-CoA + HCO3- <=> ADP + Orthophosphate + Malonyl-CoA (R00742, EC 6.4.1.2). Catalysed by acetyl-CoA carboxylase, biotin carboxylase subunit: accC (IRI77_01015); acetyl-CoA carboxylase carboxyl transferase subunit alpha: IRI77_23730; acetyl-CoA carboxylase carboxyl transferase subunit beta: IRI77_30195; acetyl-CoA carboxylase biotin carboxyl carrier protein: accB (IRI77_01020).
- Acetyl-CoA => alpha-Isopropylmalate. alpha-Isopropylmalate + CoA <=> Acetyl-CoA + 3-Methyl-2-oxobutanoic acid + H2O (R01213, EC 2.3.3.13). Catalysed by 2-isopropylmalate synthase: IRI77_06740, IRI77_10860.
- (R)-Lactate => Pyruvate. (R)-Lactate + 2 Ferricytochrome c <=> Pyruvate + 2 Ferrocytochrome c + 2 H+ (R00197, EC 1.1.2.4). Catalysed by D-lactate dehydrogenase (cytochrome): IRI77_03545.
- Oxaloacetate <=> Phosphoenolpyruvate. ATP + Oxaloacetate <=> ADP + Phosphoenolpyruvate + CO2 (R00341, EC 4.1.1.49). Catalysed by phosphoenolpyruvate carboxykinase (ATP): pckA (IRI77_12755), pckA (IRI77_16820).
- Phosphoenolpyruvate => Pyruvate. Nucleoside triphosphate + Pyruvate <=> NDP + Phosphoenolpyruvate (R02320, EC 2.7.1.40). Catalysed by pyruvate kinase: pyk.
- Oxaloacetate <=> Phosphoenolpyruvate. Diphosphate + Oxaloacetate <=> Orthophosphate + Phosphoenolpyruvate + CO2 (R00346, EC 4.1.1.38). Catalysed by phosphoenolpyruvate carboxykinase (diphosphate): IRI77_32235.
- (S)-Malate <=> Fumarate. (S)-Malate <=> Fumarate + H2O (R01082, EC 4.2.1.2). Catalysed by fumarate hydratase, class I: IRI77_35130; fumarate hydratase, class II: IRI77_00625.
- (S)-Lactate <=> (R)-Lactate (R01450, EC 5.1.2.1). Catalysed by lactate racemase: larA (IRI77_17200).
- Ethanol <=> Acetaldehyde. Ethanol + NADP+ <=> Acetaldehyde + NADPH + H+ (R00746, EC 1.1.1.2). Catalysed by alcohol dehydrogenase (NADP+): IRI77_22255; alcohol dehydrogenase (NADP+): IRI77_30580.
- (R)-S-Lactoylglutathione => (R)-Lactate. (R)-S-Lactoylglutathione + H2O <=> Glutathione + (R)-Lactate (R01736, EC 3.1.2.6). Catalysed by hydroxyacylglutathione hydrolase: IRI77_35035, IRI77_16855.
- Ethanol <=> Acetaldehyde. Ethanol + 2 Ferricytochrome c <=> 2 Ferrocytochrome c + Acetaldehyde + 2 H+ (R05198, EC 1.1.2.8). Catalysed by alcohol dehydrogenase (cytochrome c): IRI77_05190, IRI77_11660, IRI77_16055.

Modules complete in this genome:
- Phosphate acetyltransferase-acetate kinase pathway, acetyl-CoA => acetate (M00579)
- Pyruvate oxidation, pyruvate => acetyl-CoA (M00307)
- CAM (Crassulacean acid metabolism), light (M00169)
